Galactose metabolism in Brevundimonas bacteroides DSM 4726
Subsystem of AGORA2 Brevundimonas bacteroides DSM 4726, a genome-scale metabolic model of Brevundimonas bacteroides DSM 4726, version 2.01. It holds 7 reactions and 9 genes.

1. 2-dehydro-3-deoxygalactonokinase (DDGALK), EC 2.7.1.58
   2-Dehydro-3-deoxy-D-galactonate + ATP -> 2-Dehydro-3-deoxy-D-galactonate 6-phosphate + ADP + H+  (cytosol)
   Genes: g.240103.CDS.774 or g.240103.CDS.327
   MetaNetX MNXR33792

2. 2-dehydro-3-deoxy-6-phosphogalactonate aldolase (DDPGALA), EC 4.1.2.21
   2-Dehydro-3-deoxy-D-galactonate 6-phosphate <-> Glyceraldehyde 3-phosphate + Pyruvate  (cytosol)
   Genes: g.240103.CDS.94 or g.240103.CDS.1378
   MetaNetX MNXR55208

3. b-galactosidase (LACZ), EC 3.2.1.23
   H2O + Lactose -> D-Galactose + D-glucose  (cytosol)
   Genes: (g.240103.CDS.2330 or g.240103.CDS.2949) or (g.240103.CDS.2949 or g.240103.CDS.2330)
   MetaNetX MNXR93705

4. Galactokinase (GALK), EC 2.7.1.6
   ATP + D-Galactose -> ADP + D-galactopyranose 1-phosphate + H+  (cytosol)
   MetaNetX MNXR32659

5. UDPglucose-Hexose-1-Phosphate Uridylyltransferase (UGLT), EC 2.7.7.12
   D-galactopyranose 1-phosphate + UDPglucose <-> D-Glucose 1-phosphate + UDP-D-galactose(2-)  (cytosol)
   KEGG R00955; MetaNetX MNXR105090

6. UTP-Glucose-1-Phosphate Uridylyltransferase (GALU), EC 2.7.7.9
   D-Glucose 1-phosphate + H+ + UTP <-> Diphosphate + UDPglucose  (cytosol)
   Genes: g.240103.CDS.803
   MetaNetX MNXR69105

7. UDPglucose 4-Epimerase (UDPG4E), EC 5.1.3.2
   UDPglucose <-> UDP-D-galactose(2-)  (cytosol)
   Genes: g.240103.CDS.2250 or g.240103.CDS.585
   KEGG R00291; MetaNetX MNXR105057

Genes: g.240103.CDS.774, g.240103.CDS.327, g.240103.CDS.94, g.240103.CDS.1378, g.240103.CDS.803, g.240103.CDS.2330, g.240103.CDS.2949, g.240103.CDS.2250, g.240103.CDS.585